Trehalose biosynthesis in Paramesorhizobium deserti

Class: Glycan biosynthesis. Proteins placed by automatic annotation (unreviewed entries).

Member: alpha,alpha-trehalose-phosphate synthase (UDP-forming) (EC 2.4.1.15). Genes: ATN84_04845 (A0A135I0T8)
  D-glucose 6-phosphate + UDP-alpha-D-glucose = alpha,alpha-trehalose 6-phosphate + UDP + H(+) [RHEA:18889]
Member: trehalose-phosphatase (EC 3.1.3.12). Genes: ATN84_04855 (A0A135I2A4)
  alpha,alpha-trehalose 6-phosphate + H2O = alpha,alpha-trehalose + phosphate [RHEA:23420]
Other members. Genes: ATN84_01425 (A0A135HZ42)
